Coenzyme metabolism > chlorophyll metabolism > chlorophyll biosynthesis > Mg-protoporphyrin IX monomethylester cyclase complex > catalytic component CRD1
Anthoceros agrestis, MapMan bin assignment (PLAZA 5.0)

Identifier: 7.13.1.3.1
Parent bin: Coenzyme metabolism > chlorophyll metabolism > chlorophyll biosynthesis > Mg-protoporphyrin IX monomethylester cyclase complex

Genes assigned to this bin (1):
- AagrBONN_evm.TU.Sc2ySwM_228.50
